# Cytoskeleton organisation > microtubular network > Kinesin microtubule-based motor protein activities > motor protein (Kinesin-10)

Organism: Tripterygium wilfordii
Source: MapMan bin assignment (PLAZA 5.0)

Genes assigned to this bin (6):
TWI53G1853, TWI74G1360, TWI39G0908, TWI09G1259, TWI53G0437, TWI14G1102

Identifier: 20.1.3.9
Parent bin: Cytoskeleton organisation > microtubular network > Kinesin microtubule-based motor protein activities
